Pathway: Nitrogen metabolism - Candidatus Mycalebacterium zealandia
KEGG pathway mzl00910
Organism: Candidatus Mycalebacterium zealandia (Prokaryotes > Bacteria > Thermodesulfobacteriota > Mycalebacterium)
Derived from the reference map by orthology, which does not show that the pathway is active here.
Only part of this genome's gene assignments is listed here.
Class: Metabolism > Energy metabolism

[Reactions]
- Ammonia => L-Glutamine. ATP + L-Glutamate + Ammonia <=> ADP + Orthophosphate + L-Glutamine (R00253, EC 6.3.1.2). Catalysed by glutamine synthetase: glnA (GKS04_03135).
- L-Glutamine => L-Glutamate. 2 L-Glutamate + 2 Oxidized ferredoxin <=> L-Glutamine + 2-Oxoglutarate + 2 Reduced ferredoxin + 2 H+ (R00021, EC 1.4.7.1). Catalysed by glutamate synthase (ferredoxin): gltB (GKS04_02180).
- L-Glutamate <=> Ammonia. L-Glutamate + NADP+ + H2O <=> 2-Oxoglutarate + Ammonia + NADPH + H+ (R00248, EC 1.4.1.13, 1.4.1.4). Catalysed by glutamate dehydrogenase (NADP+): GKS04_01920; glutamate synthase (NADPH) small chain: gltD (GKS04_02185).
- L-Glutamine => L-Glutamate. 2 L-Glutamate + NADP+ <=> L-Glutamine + 2-Oxoglutarate + NADPH + H+ (R00114, EC 1.4.1.13). Catalysed by glutamate synthase (NADPH) small chain: gltD.
